Sinorhizobium kummerowiae CIP 108026
====================================

Carbohydrate-active enzymes of this genome, by CAZy family (locus or protein name [GenBank protein]).
Taxonomy ID: 158892
Lineage: cellular organisms; Bacteria; Pseudomonadati; Pseudomonadota; Alphaproteobacteria; Hyphomicrobiales; Rhizobiaceae; Sinorhizobium/Ensifer group; Sinorhizobium
Glycoside Hydrolases (GH) in 50 proteins; GlycosylTransferases (GT) in 70 proteins; Polysaccharide Lyases (PL) in 1 proteins; Carbohydrate Esterases (CE) in 4 proteins; Carbohydrate-Binding Modules (CBM) in 9 proteins

GH1
  VPK21_005625 [WRW47393.1]
GH2
  VPK21_002741 [WRW49423.1]
  VPK21_004591 [WRW46387.1]
GH3
  VPK21_004100 (NagZ) [WRW45920.1]
GH4
  VPK21_002749 [WRW49431.1]
  VPK21_002754 [WRW49436.1]
  VPK21_001476 [WRW48223.1]
GH13
  VPK21_002828 [WRW49509.1]
  VPK21_005155 [WRW46938.1]
  VPK21_002645 [WRW49334.1]
  VPK21_003238 [WRW45078.1]
GH16
  VPK21_001687 (ExsH) [WRW48418.1]
  VPK21_001654 (ExoK) [WRW48389.1]
GH19
  VPK21_004726 [WRW46518.1]
GH20
  VPK21_001895 [WRW48621.1]
GH23
  VPK21_004137 [WRW45956.1]
  VPK21_004946 [WRW46732.1]
  VPK21_004941 [WRW46727.1]
  VPK21_003630 [WRW45463.1]
GH25
  VPK21_004950 [WRW46736.1]
  VPK21_002052 [WRW48776.1]
  VPK21_003433 [WRW45271.1]
GH26
  VPK21_002298 [WRW48990.1]
GH33
  VPK21_002597 [WRW49287.1]
GH42
  VPK21_001643 [WRW48379.1]
GH43+CBM91
  VPK21_004584 [WRW46380.1]
GH51
  VPK21_001695 [WRW48425.1]
GH63
  VPK21_001641 [WRW48377.1]
GH102
  VPK21_006037 [WRW47794.1]
GH103
  VPK21_006267 [WRW48013.1]
  VPK21_006004 [WRW47761.1]
  VPK21_004951 [WRW46737.1]
  VPK21_005542 [WRW47311.1]
GH108
  VPK21_002149 (fragment) [WRW48858.1]
  VPK21_002150 (fragment) [WRW48859.1]
GH127
  VPK21_002772 [WRW49454.1]
GH144
  VPK21_005037 [WRW46823.1]
GH148
  VPK21_001442 [WRW48189.1]
GH154
  VPK21_002240 [WRW48936.1]
GH176
  VPK21_002628 [WRW49317.1]
GHnc
  VPK21_004682 [WRW46478.1]
  VPK21_005060 [WRW46844.1]
  VPK21_002503 [WRW49193.1]
  VPK21_003217 [WRW45057.1]
GT1
  VPK21_001948 [WRW48674.1]
  VPK21_001950 [WRW48676.1]
GT2
  VPK21_001651 (ExoM) [WRW48386.1]
  VPK21_001662 (ExoU) [WRW48396.1]
  VPK21_001660 (ExoW) [WRW48394.1]
  VPK21_002071 [WRW48794.1]
  VPK21_001836 [WRW48562.1]
  VPK21_002866 [WRW49547.1]
  VPK21_004145 [WRW45964.1]
  VPK21_002364 [WRW49055.1]
  VPK21_002300 [WRW48992.1]
  VPK21_001867 [WRW48593.1]
  VPK21_001652 (ExoA) [WRW48387.1]
  VPK21_001866 [WRW48592.1]
  VPK21_001441 [WRW48188.1]
  VPK21_004684 [WRW46479.1]
  VPK21_001650 (ExoO) [WRW48385.1]
  VPK21_003611 [WRW45445.1]
  VPK21_003232 [WRW45072.1]
GT2+GT4
  VPK21_001829 [WRW48555.1]
GT4
  VPK21_004148 [WRW45967.1]
  VPK21_001991 [WRW48716.1]
  VPK21_002507 [WRW49197.1]
  VPK21_001439 [WRW48186.1]
  VPK21_002083 [WRW48805.1]
  VPK21_002061 (fragment) [WRW48784.1]
  VPK21_002627 [WRW49316.1]
  VPK21_001721 [WRW48449.1]
  VPK21_002062 [WRW48785.1]
  VPK21_001990 [WRW48715.1]
  VPK21_002063 [WRW48786.1]
  VPK21_001949 [WRW48675.1]
  VPK21_001974 [WRW48699.1]
  VPK21_001972 [WRW48697.1]
  VPK21_001982 [WRW48707.1]
  VPK21_001831 [WRW48557.1]
  VPK21_004146 [WRW45965.1]
  VPK21_001438 [WRW48185.1]
  VPK21_001841 [WRW48567.1]
  VPK21_001838 [WRW48564.1]
  VPK21_004147 [WRW45966.1]
  VPK21_003804 [WRW45634.1]
GT5
  VPK21_005580 (GlgA) [WRW47348.1]
  VPK21_002896 (GlgA) [WRW49576.1]
GT8
  VPK21_005466 [WRW47237.1]
  VPK21_002069 [WRW48792.1]
GT19
  VPK21_004083 (LpxB) [WRW45904.1]
GT28
  VPK21_004929 (MurG) [WRW46716.1]
GT30
  VPK21_003372 (WaaA) [WRW45210.1]
GT35
  VPK21_005577 [WRW47345.1]
GT51
  VPK21_005958 (MtgA) [WRW47717.1]
  VPK21_001920 (PbpC) [WRW48646.1]
  VPK21_006210 [WRW47958.1]
  VPK21_003580 [WRW45414.1]
  VPK21_003899 [WRW45726.1]
GT73
  VPK21_002206 [WRW48908.1]
GT83
  VPK21_002204 [WRW48906.1]
  VPK21_003610 [WRW45444.1]
GT84+GH189+GH94
  VPK21_005973 (NdvB) [WRW47730.1]
GT107
  VPK21_002180 [WRW48882.1]
  VPK21_002145 [WRW48854.1]
GT119
  VPK21_004930 (FtsW) [WRW46717.1]
GTnc
  VPK21_002209 [WRW48911.1]
  VPK21_001653 (ExoL) [WRW48388.1]
  VPK21_001840 [WRW48566.1]
  VPK21_002508 [WRW49198.1]
  VPK21_002064 [WRW48787.1]
  VPK21_002187 (PseG) [WRW48889.1]
  VPK21_003402 [WRW45240.1]
PL1
  VPK21_001985 [WRW48710.1]
CE4
  VPK21_001591 (PuuE) [WRW48327.1]
  VPK21_001932 (PuuE) [WRW48658.1]
CE9
  VPK21_006232 (NagA) [WRW47980.1]
CE11
  VPK21_004920 (LpxC) [WRW46707.1]
CBM48+GH13
  VPK21_001491 (GlgX) [WRW48238.1]
  VPK21_005578 (GlgB) [WRW47346.1]
  VPK21_005582 (GlgX) [WRW47350.1]
  VPK21_001490 (TreZ) [WRW48237.1]
CBM50
  VPK21_005524 [WRW47293.1]
  VPK21_006074 (LysM) [WRW47831.1]
  VPK21_003689 [WRW45522.1]
CBM50+CBM50
  VPK21_004111 [WRW45931.1]